Organism: Arabidopsis thaliana
Source: MapMan bin assignment (MapMan store resource 532)

Genes assigned to this bin (2):
- TAF4B (TBP-associated factor 4B)
- TAF4 (TBP-associated factor 4)

MapMan bin: RNA biosynthesis > RNA polymerase II-dependent transcription > transcription co-activation > TFIId complex > component TAF4
Identifier: 15.3.4.2.4
Parent bin: RNA biosynthesis > RNA polymerase II-dependent transcription > transcription co-activation > TFIId complex
